A KEGG organism pathway
Organism: Acinetobacter gyllenbergii (Prokaryotes > Bacteria > other Gammaproteobacteria > Acinetobacter)
Projected from a reference pathway through KEGG orthologs, so not all of it need apply to this organism.

Reactions
  di-trans,poly-cis-Undecaprenyl diphosphate => di-trans,poly-cis-Undecaprenyl phosphate. di-trans,poly-cis-Undecaprenyl diphosphate + H2O <=> di-trans,poly-cis-Undecaprenyl phosphate + Orthophosphate (R05627, EC 3.6.1.27). Catalysed by undecaprenyl-diphosphatase: FPL18_03400, FPL18_14385; undecaprenyl-diphosphatase: FPL18_01305, FPL18_09905, FPL18_11025.

Name of this pathway: Teichoic acid biosynthesis - Acinetobacter gyllenbergii
KEGG pathway agyl00552
Class: Metabolism > Glycan biosynthesis and metabolism
